One subsystem of 2692236.3 (emmamglass/ProbioticsAndWomensHealth), a genome-scale metabolic model of Thalassovita mangrovi: 6 reactions and 11 genes.
The model file names no subsystems; reactions are grouped by the subsystem or pathway that their identifiers have in BiGG, VMH, KEGG or MetaCyc, so a group may be only a fragment of its pathway.
Identifiers like suld:B5M07_16820 are KEGG genes, often of other species, which seem to stand in for this genome's matching genes.

1. (5-Glutamyl)-peptide:amino-acid 5-glutamyltransferase, EC 2.3.2.2
   L-3-Cyanoalanine + L-Glutamate <=> gamma-Glutamyl-beta-cyanoalanine + H2O  (cytosol)
   Genes: suld:B5M07_16820 or con:TQ29_15925 or gdi:GDI1996 or tgl:HFZ77_10565 or tgl:HFZ77_01035

2. Formamidase, EC 3.5.1.49
   Formamide + H2O => NH3 + Formate  (cytosol)
   Genes: reh:H16_B0476 or mgo:AFA91_06160

3. alpha-Aminopropiononitrile aminohydrolase, EC 3.5.5.1
   alpha-Aminopropiononitrile + 2 H2O + H+ <=> D-Alanine + NH3  (cytosol)
   Genes: mbs:MRBBS_2036 or mes:Meso_0079

4. gamma-Amino-gamma-cyanobutanoate aminohydrolase, EC 3.5.5.1
   4-Amino-4-cyanobutanoic acid + 2 H2O <=> D-Glutamate + NH3  (cytosol)
   Genes: mbs:MRBBS_2036 or mes:Meso_0079

5. (R)-Prunasin beta-D-glucohydrolase, EC 3.2.1.118
   H2O + (R)-Prunasin <=> Mandelonitrile + ALPHA-D-GLUCOSE  (cytosol)
   Genes: noa:BKM31_32915 or now:GBF35_11770

6. amygdalin beta-glucosidase, EC 3.2.1.117
   (R)-Prunasin + ALPHA-D-GLUCOSE <=> (R)-Amygdalin + H2O  (cytosol)
   Genes: noa:BKM31_32915 or now:GBF35_11770

Genes: suld:B5M07_16820, con:TQ29_15925, gdi:GDI1996, tgl:HFZ77_10565, tgl:HFZ77_01035, reh:H16_B0476, mgo:AFA91_06160, mbs:MRBBS_2036, mes:Meso_0079, noa:BKM31_32915, now:GBF35_11770

Subsystem: Cyanoamino acid metabolism